Organism: Mus musculus (translated from human by orthology)

Regulation collected from pathway and interaction resources:
Myc (Myc proto-oncogene protein) activates [this gene product] [SPIKE; PMID 17093053]
Ar (Androgen receptor) regulates transcription of [this gene product] [HTRIdb; PMID 20610535]
Stat5a (Signal transducer and activator of transcription 5A) induces transcription of [this gene product] [TFactS; PMID 16293640]
Stat5b (Signal transducer and activator of transcription 5B) induces transcription of [this gene product] [TFactS; PMID 16293640]
Binding partners, no direction known: Prrc2a [HPRD, SPIKE; PMID 14667819, 16713569]; Ssr4 [HINT, HPRD; PMID 36697828, 7916687]

Target: Ssr3
Identifier: Q9DCF9
Protein name: Translocon-associated protein subunit gamma